Organism: Sesamum indicum
Source: PlantRegMap
Method: promoter scan with the factor's binding motif, no further support

Genes with the motif in their promoter (352):
TRNAG-GCC, LOC105177119, LOC105169121, LOC105170257, LOC105165872, LOC105167743, LOC105157337, LOC105171606, LOC105166063, LOC105161042, LOC105162977, LOC105165819, LOC105174795, LOC105166972, LOC105165763, TRNAR-UCG, LOC105172995, LOC105176994, LOC105176090, LOC105175090, TRNAI-AAU, LOC105173238, LOC105167631, LOC105164135, LOC105177157,
LOC105175601, LOC105157051, LOC105166218, LOC105155649, LOC105170069, LOC105176362, LOC105170569, LOC105175782, LOC105166505, LOC105173230, LOC105166480, TRNAP-UGG, LOC105179336, LOC105176683, LOC105173757, LOC105161368, LOC105165584, LOC105163025, LOC105162871, LOC105176695, LOC105156927, LOC105164180, LOC105174276, LOC105174450, LOC105175098,
LOC105173037, LOC105165678, LOC105162136, LOC105174855, LOC105173486, LOC105172545, LOC105176933, LOC105167174, LOC105167702, LOC105178403, LOC105170925, LOC105177671, LOC105165159, LOC105174849, LOC105178784, LOC105179349, LOC105158582, LOC105163603, LOC105165344, LOC105173080, LOC105156393, LOC105156633, LOC105176098, LOC105170462, LOC105180237,
LOC105175837, LOC105179212, LOC105168214, LOC105177628, LOC105157050, LOC105174423, LOC105175630, LOC105176493, LOC105178943, LOC105159024, LOC105173088, LOC105179797, LOC105155616, LOC105177648, LOC105175144, LOC105178524, LOC105169538, LOC105173944, LOC105165351, LOC105164418, LOC105155501, LOC105161614, LOC105161229, LOC105176152, LOC105158887,
LOC105172887, LOC105160926, LOC105158275, LOC105171138, LOC105172696, LOC105162858, LOC105164072, LOC105169436, LOC105163068, LOC105166412, LOC105179918, LOC105166066, LOC105179887, LOC105166881, LOC105163147, LOC105171013, LOC105177187, LOC105178821, LOC105156252, LOC105166515, LOC105166494, LOC105167976, LOC105168039, LOC105158515, LOC105169915,
LOC105161150, LOC105175631, TRNAQ-CUG, LOC105160408, LOC105177240, LOC105162846, LOC105168428, LOC105156461, LOC105156926, LOC105172155, LOC105159213, LOC105167531, LOC105161111, LOC105170766, LOC105168592, LOC105166703, LOC105175746, LOC105177340, LOC105163205, LOC105176936, LOC105155491, LOC105178940, LOC105169415, LOC105179308, TRNAE-UUC,
LOC105174706, LOC105174076, LOC105170634, LOC105174965, LOC105165482, LOC105156537, LOC105173698, TRNAL-CAA, LOC105173833, LOC105156758, LOC105163101, LOC105166013, LOC105160914, LOC105156464, LOC105159442, LOC105165902, LOC105174754, LOC105179455, LOC105164666, LOC105162229, TRNAD-GUC, LOC105158632, LOC105160599, LOC105160128, LOC105167812,
LOC105177920, LOC105160675, LOC105174449, LOC105162844, LOC105173792, LOC105166478, LOC105165782, LOC105165818, LOC105171614, LOC105161759, LOC105158994, LOC105156828, LOC105175841, LOC105157403, LOC105164058, LOC105157772, LOC105160384, LOC105170301, LOC105165282, LOC105174232, LOC105173064, LOC105169015, LOC105159116, LOC105173229, LOC105157895,
LOC105166991, LOC105158238, LOC105165552, LOC105169341, LOC105158389, LOC105155866, LOC105167528, LOC105156327, LOC105178033, LOC105157426, LOC105155373, LOC105158911, LOC105161824, LOC105178675, LOC105163930, LOC105171702, LOC105165129, LOC105175798, LOC105161078, LOC105165343, LOC105168588, LOC105167991, LOC105176890, LOC105177588, LOC105167662,
LOC105159836, LOC105168038, TRNAP-CGG, LOC105179276, LOC105166971, LOC105156776, LOC105158552, LOC105178273, LOC105178363, LOC105174265, LOC105173121, LOC105162702, LOC105157225, LOC105172190, LOC105158655, LOC105162474, LOC105161749, LOC105169309, LOC105167326, LOC105164732, LOC105178495, LOC105160879, LOC105176965, LOC105165718, LOC105171363,
LOC105176796, LOC105167682, LOC105179360, LOC105167511, LOC105157295, LOC105177466, LOC105175760, LOC105178640, LOC105164144, LOC105161119, LOC105163250, LOC105172988, LOC105171906, LOC105159123, LOC105179703, LOC105162818, LOC105164661, LOC105176448, LOC105167673, LOC105167207, LOC105156450, LOC105178235, LOC105180150, LOC105177861, LOC105173390,
LOC105159567, LOC105155439, LOC105169744, LOC105155526, LOC105155376, LOC105163571, LOC105171740, LOC105172908, LOC105169520, LOC105155920, LOC105158745, LOC105167447, LOC105162050, LOC105162051, LOC105159001, LOC105162184, LOC105179461, LOC105165081, LOC105172761, LOC105175568, LOC105158401, LOC105170971, LOC105168407, LOC105155203, LOC105173264,
LOC105161796, LOC105166114, LOC105167146, LOC105160799, LOC105172473, LOC105168614, LOC105155702, LOC105172949, LOC105160754, LOC105176132, LOC105175320, LOC105175000, LOC105178323, LOC105173039, LOC105171399, LOC105155406, LOC105175095, LOC105172888, LOC105168176, LOC105176597, LOC105174485, LOC105156903, LOC105167026, LOC105170119, LOC105171934,
LOC105169316, LOC105174873, LOC105156735, LOC105170823, LOC105165380, LOC105162591, LOC105173298, LOC105164284, LOC105157246, LOC105163630, LOC105157440, LOC105172558, LOC105169466, LOC105155996, LOC105157328, LOC105155997, LOC105165220, LOC105168081, LOC105156867, LOC105174384, LOC105171015, LOC105179454, LOC105173880, LOC105161927, LOC105168119,
LOC105168722, LOC105156230

Regulon: LOC105166017 targets
